Riboflavin/FAD biosynthesis in Comamonas thiooxydans CNB-1

Genome GCF_000093145.3 (Betaproteobacteria); 8 of 12 orthologous groups present.

- ribA, GTP cyclohydrolase II (COG0807; EC 3.5.4.25): CTCNB1_RS17130 (WP_039048770.1, 373 aa)
  GTP + 4 H2O = 2,5-diamino-6-hydroxy-4-(5-phosphoribosylamino)-pyrimidine + formate + 2 phosphate + 3 H(+)
- ArfB, 2-amino-5-formylamino-6-ribosylaminopyrimidin-4-one 5'-monophosphate deformylase (COG1402; EC 3.5.1.102): CTCNB1_RS02085 (WP_012836836.1, 291 aa)
  2-amino-5-formylamino-6-(5-phospho-D-ribosylamino)pyrimidin-4(3H)-one + H2O = 2,5-diamino-6-(1-D-ribosylamino)pyrimidin-4(3H)-one 5'-phosphate + formate + H(+)
- RibD1, Diaminohydroxyphosphoribosylaminopyrimidine deaminase (COG0117; EC 3.5.4.26): CTCNB1_RS05330 (WP_012837304.1, 369 aa)
  2,5-diamino-6-hydroxy-4-(5-phosphoribosylamino)-pyrimidine + H2O + H(+) = 5-amino-6-(5-phospho-D-ribosylamino)uracil + NH4(+)
- RibD2, 5-amino-6-(5-phosphoribosylamino)uracil reductase (COG1985; EC 1.1.1.193): CTCNB1_RS05330 (WP_012837304.1, 369 aa)
  5-amino-6-(5-phospho-D-ribitylamino)uracil + NADP(+) = 5-amino-6-(5-phospho-D-ribosylamino)uracil + NADPH + H(+)
- RibB, 3,4-dihydroxy-2-butanone 4-phosphate synthase (COG0108; EC 4.1.99.12): CTCNB1_RS17130 (WP_039048770.1, 373 aa)
  D-ribulose 5-phosphate = (2S)-2-hydroxy-3-oxobutyl phosphate + formate + H(+)
- RibE, 6,7-dimethyl-8-ribityllumazine synthase (COG0054; EC 2.5.1.78): CTCNB1_RS17135 (WP_003063913.1, 157 aa), CTCNB1_RS18540 (WP_003069072.1, 180 aa)
  (2S)-2-hydroxy-3-oxobutyl phosphate + 5-amino-6-(D-ribitylamino)uracil = 6,7-dimethyl-8-(1-D-ribityl)lumazine + phosphate + 2 H2O + H(+)
- RibC, Riboflavin synthase (COG0307; EC 2.5.1.9): CTCNB1_RS02900 (WP_012836952.1, 235 aa)
  2 6,7-dimethyl-8-(1-D-ribityl)lumazine + H(+) = 5-amino-6-(D-ribitylamino)uracil + riboflavin
- RibF1, FAD synthase (COG0196; EC 2.7.7.2): CTCNB1_RS04380 (WP_012837179.1, 353 aa)
  FMN + ATP + H(+) = FAD + diphosphate
Not found in this genome: gch3 (COG2429), RibCA (COG1731), RifK (COG1339), RibL (COG0615)
